Organism: Vanilla planifolia
Source: MapMan bin assignment (PLAZA 5.0)

Small GTPase (5):
HPP92_025999, HPP92_022585, HPP92_007300, HPP92_018657, HPP92_025989

Nucleotide exchange factor (1):
HPP92_002181

Canonical effector (1):
HPP92_023796

Plant-specific effector (1):
HPP92_024523

MON1-CCZ1 nucleotide exchange factor complex (2):
HPP92_006598 HPP92_009689

MapMan bin: Vesicle trafficking > post-Golgi trafficking > vesicle tethering > RAB5-RAB7-dependent pathway
Identifier: 22.3.4.5
Parent bin: Vesicle trafficking > post-Golgi trafficking > vesicle tethering
Child terms with annotated genes: Vesicle trafficking > post-Golgi trafficking > vesicle tethering > RAB5-RAB7-dependent pathway > small GTPase (RAB5) (5); Vesicle trafficking > post-Golgi trafficking > vesicle tethering > RAB5-RAB7-dependent pathway > RAB5 nucleotide exchange factor (VPS9) (1); Vesicle trafficking > post-Golgi trafficking > vesicle tethering > RAB5-RAB7-dependent pathway > RAB5 canonical effector (EREX) (1); Vesicle trafficking > post-Golgi trafficking > vesicle tethering > RAB5-RAB7-dependent pathway > RAB5 plant-specific effector (PUF2) (1); Vesicle trafficking > post-Golgi trafficking > vesicle tethering > RAB5-RAB7-dependent pathway > MON1-CCZ1 RAB7 nucleotide exchange factor complex (2)
